One subsystem of AGORA2 Clostridium baratii ERR1022470, a genome-scale metabolic model of Clostridium baratii ERR1022470, version 2.01: 4 reactions and 2 genes.

- 2 Acetyl-CoA ⇌ Acetoacetyl-CoA + CoA in the cytosol. Acetyl Coenzyme A C-Acetyltransferase (EC 2.3.1.9), encoded by ERR1022470.contigs.RAST.CDS.253 or ERR1022470.contigs.RAST.CDS.253. Rhea 21039; KEGG R00238; MetaNetX MNXR95194.
- C-(3-Indolyl)-glycerol 3-phosphate + L-serine → Glyceraldehyde 3-phosphate + H2O + L-tryptophan in the cytosol. tryptophan synthase (indoleglycerol phosphate) (EC 4.2.1.20), encoded by unknown gene and ERR1022470.contigs.RAST.CDS.1061. MetaNetX MNXR7565.
- C-(3-Indolyl)-glycerol 3-phosphate ⇌ Glyceraldehyde 3-phosphate + Indole in the cytosol. (1S,2R)-1-C-(indol-3-yl)glycerol 3-phosphate (EC 4.2.1.20), encoded by unknown gene and ERR1022470.contigs.RAST.CDS.1061. MetaNetX MNXR9546.
- Indole + L-serine → H2O + L-tryptophan in the cytosol. tryptophan synthase (indole) (EC 4.2.1.122, 4.2.1.20), encoded by ERR1022470.contigs.RAST.CDS.1061 and unknown gene.

Genes: ERR1022470.contigs.RAST.CDS.253, ERR1022470.contigs.RAST.CDS.1061

Subsystem: Tryptophan metabolism